Purine biosynthesis in Mitsuaria 7

Genome GCF_001653795.1 (Betaproteobacteria); 16 of 20 orthologous groups present.

- PurF, Glutamine phosphoribosylpyrophosphate amidotransferase (COG0034; EC 2.4.2.14): ABE85_RS05630 (WP_067271005.1, 503 aa)
- PurD, Phosphoribosylamine-glycine ligase (COG0151; EC 6.3.4.13): ABE85_RS00560 (WP_067269139.1, 427 aa)
- PurN, Folate-dependent phosphoribosylglycinamide formyltransferase (COG0299; EC 2.1.2.2): ABE85_RS10345 (WP_067273582.1, 212 aa)
- PurU, Formyltetrahydrofolate hydrolase (COG0788; EC 3.5.1.10): ABE85_RS26605 (WP_067283940.1, 296 aa)
- PurL1, Phosphoribosylformylglycinamidine (FGAM) synthase, synthetase domain (COG0046; EC 6.3.5.3): ABE85_RS03710 (WP_067270119.1, 1337 aa)
- PurL2, Phosphoribosylformylglycinamidine (FGAM) synthase, glutamine amidotransferase domain (COG0047; EC 6.3.5.3): ABE85_RS03710 (WP_067270119.1, 1337 aa)
- PurM, Phosphoribosylaminoimidazole (AIR) synthetase (COG0150; EC 6.3.3.1): ABE85_RS12935 (WP_067274957.1, 374 aa)
- PurK, Phosphoribosylaminoimidazole carboxylase (NCAIR synthetase) (COG0026; EC 6.3.4.18): ABE85_RS19810 (WP_067278616.1, 390 aa)
- PurE, Phosphoribosylcarboxyaminoimidazole (NCAIR) mutase (COG0041; EC 5.4.99.18): ABE85_RS19815 (WP_231993325.1, 162 aa)
- PurC, Phosphoribosylaminoimidazole-succinocarboxamide (SAICAR) synthase (COG0152; EC 6.3.2.6): ABE85_RS19940 (WP_067278690.1, 298 aa)
- PurB, Adenylosuccinate lyase (COG0015; EC 4.3.2.2): ABE85_RS24545 (WP_067281034.1, 455 aa), ABE85_RS26245 (WP_067283822.1, 459 aa)
- PurH, Phosphoribosylaminoimidazolecarboxamide formyltransferase (AICAR transformylase) (COG0138; EC 2.1.2.3): ABE85_RS16445 (WP_067282889.1, 526 aa)
- PurA, Adenylosuccinate synthase (COG0104; EC 6.3.4.4): ABE85_RS13875 (WP_067282692.1, 445 aa)
- GuaB, IMP dehydrogenase/GMP reductase (COG0516; EC 1.1.1.205): ABE85_RS01100 (WP_067269321.1, 490 aa), ABE85_RS11350 (WP_067274116.1, 325 aa)
- GuaA1, GMP synthase, glutamine amidotransferase domain (COG0518; EC 6.3.5.2): ABE85_RS01110 (WP_067269323.1, 534 aa), ABE85_RS04690 (WP_067281884.1, 243 aa), ABE85_RS04705 (WP_157521936.1, 238 aa)
- GuaA2, GMP synthase, PP-ATPase domain/subunit (COG0519; EC 6.3.5.2): ABE85_RS01110 (WP_067269323.1, 534 aa)
Not found in this genome: PurT (COG0027), PurS (COG1828), PurP (COG1759), PurO (COG3363)
